# Tryptophan metabolism - Amphibacillus xylanus
KEGG pathway axl00380
Organism: Amphibacillus xylanus (Prokaryotes > Bacteria > Bacilli > Amphibacillus)
The steps and any description are KEGG's general ones. This genome's genes are matched to them by orthology.
Class: Metabolism > Amino acid metabolism

## Reactions
  Indole-3-acetaldehyde => Indole-3-acetate. Indole-3-acetaldehyde + NAD+ + H2O <=> Indole-3-acetate + NADH + H+ (R02678, EC 1.2.1.3). Catalysed by aldehyde dehydrogenase (NAD+): aldH (AXY_02850).
  (Indol-3-yl)acetamide => Indole-3-acetate. (Indol-3-yl)acetamide + H2O <=> Indole-3-acetate + Ammonia (R03096, EC 3.5.1.4). Catalysed by amidase: AXY_19810.
  2-Oxoadipate => Glutaryl-CoA. 2-Oxoadipate + CoA + NAD+ <=> Glutaryl-CoA + CO2 + NADH + H+ (R01933, EC 1.2.1.-). Catalysed by dihydrolipoyl dehydrogenase: bkdD (AXY_11860), pdhD (AXY_16170).
  Acetoacetyl-CoA => Acetyl-CoA. 2 Acetyl-CoA <=> CoA + Acetoacetyl-CoA (R00238, EC 2.3.1.9). Catalysed by acetyl-CoA C-acetyltransferase: AXY_13160.
  5-Hydroxyindoleacetaldehyde => 5-Hydroxyindoleacetate. 5-Hydroxyindoleacetaldehyde + NAD+ + H2O <=> 5-Hydroxyindoleacetate + H+ + NADH (R04903, EC 1.2.1.3). Catalysed by aldehyde dehydrogenase (NAD+): aldH.
